Ectoine biosynthesis in Szabonella alba

Class: Amine and polyamine biosynthesis. Proteins placed by automatic annotation (unreviewed entries).

Sub-pathway: L-ectoine from L-aspartate 4-semialdehyde
Step 1 of 3: diaminobutyrate--2-oxoglutarate transaminase (EC 2.6.1.76). Genes: ectB (JL811_16770, A0A8K0VAY8)
  L-2,4-diaminobutanoate + 2-oxoglutarate = L-aspartate 4-semialdehyde + L-glutamate [RHEA:11160]
Step 2 of 3: diaminobutyrate acetyltransferase (EC 2.3.1.178). Genes: ectA (JL811_16775, A0A8K0VGY5)
  L-2,4-diaminobutanoate + acetyl-CoA = (2S)-4-acetamido-2-aminobutanoate + CoA + H(+) [RHEA:16901]
Step 3 of 3: ectoine synthase (EC 4.2.1.108). Genes: ectC (JL811_16765, A0A8K0VBI5)
  (2S)-4-acetamido-2-aminobutanoate = L-ectoine + H2O [RHEA:17281]
